Tetrahydrofolate interconversion in Micrurus fulvius

Class: One-carbon metabolism. Proteins placed by automatic annotation (unreviewed entries).

Member: methenyltetrahydrofolate cyclohydrolase (EC 3.5.4.9); formate--tetrahydrofolate ligase (EC 6.3.4.3). Genes: A0A0F7Z0E2
  (6R)-5,10-methenyltetrahydrofolate + H2O = (6R)-10-formyltetrahydrofolate + H(+) [RHEA:23700]
  (6S)-5,6,7,8-tetrahydrofolate + formate + ATP = (6R)-10-formyltetrahydrofolate + ADP + phosphate [RHEA:20221]
Other members. Genes: U3EU56
